Lanosterol biosynthesis in Salvator merianae

Class: Terpene metabolism. Proteins placed by automatic annotation (unreviewed entries).

Sub-pathway: lanosterol from farnesyl diphosphate
Step 1 of 3: squalene synthase (EC 2.5.1.21). Genes: ENSSMRG00000003266.1 (A0A8D0B8W8)
  2 (2E,6E)-farnesyl diphosphate + NADH + H(+) = squalene + 2 diphosphate + NAD(+) [RHEA:32299]
  2 (2E,6E)-farnesyl diphosphate + NADPH + H(+) = squalene + 2 diphosphate + NADP(+) [RHEA:32295]
  presqualene diphosphate + NADH + H(+) = squalene + diphosphate + NAD(+) [RHEA:22228]
  presqualene diphosphate + NADPH + H(+) = squalene + diphosphate + NADP(+) [RHEA:22232]
  2 (2E,6E)-farnesyl diphosphate = presqualene diphosphate + diphosphate [RHEA:22672]
Step 2 of 3: squalene monooxygenase (EC 1.14.14.17). Genes: ENSSMRG00000000755.1 (A0A8D0AZP0)
  squalene + reduced [NADPH--hemoprotein reductase] + O2 = (S)-2,3-epoxysqualene + oxidized [NADPH--hemoprotein reductase] + H2O + H(+) [RHEA:25282]
